# Terpenoid backbone biosynthesis - Thermostichus vulcanus
KEGG pathway tvn00900
Organism: Thermostichus vulcanus (Prokaryotes > Bacteria > Cyanobacteriota > Thermostichus)
Projected from a reference pathway through KEGG orthologs, so not all of it need apply to this organism.
Class: Metabolism > Metabolism of terpenoids and polyketides

[C5 isoprenoid biosynthesis, non-mevalonate pathway (module M00096, complete in this genome)]
1) D-Glyceraldehyde 3-phosphate + Pyruvate <=> 1-Deoxy-D-xylulose 5-phosphate. Pyruvate + D-Glyceraldehyde 3-phosphate <=> 1-Deoxy-D-xylulose 5-phosphate + CO2 (R05636, EC 2.2.1.7). Catalysed by 1-deoxy-D-xylulose-5-phosphate synthase: NIES2134_106200.
2) 1-Deoxy-D-xylulose 5-phosphate => 2-C-Methyl-D-erythritol 4-phosphate. 2-C-Methyl-D-erythritol 4-phosphate + NADP+ <=> 1-Deoxy-D-xylulose 5-phosphate + NADPH + H+ (R05688, EC 1.1.1.267). Catalysed by 1-deoxy-D-xylulose-5-phosphate reductoisomerase: NIES2134_107030.
3) 2-C-Methyl-D-erythritol 4-phosphate => 4-(Cytidine 5'-diphospho)-2-C-methyl-D-erythritol. 2-C-Methyl-D-erythritol 4-phosphate + CTP <=> 4-(Cytidine 5'-diphospho)-2-C-methyl-D-erythritol + Diphosphate (R05633, EC 2.7.7.60). Catalysed by 2-C-methyl-D-erythritol 4-phosphate cytidylyltransferase: NIES2134_108680.
4) 4-(Cytidine 5'-diphospho)-2-C-methyl-D-erythritol => 2-Phospho-4-(cytidine 5'-diphospho)-2-C-methyl-D-erythritol. 4-(Cytidine 5'-diphospho)-2-C-methyl-D-erythritol + ATP <=> 2-Phospho-4-(cytidine 5'-diphospho)-2-C-methyl-D-erythritol + ADP (R05634, EC 2.7.1.148). Catalysed by 4-diphosphocytidyl-2-C-methyl-D-erythritol kinase: NIES2134_103150.
5) 2-Phospho-4-(cytidine 5'-diphospho)-2-C-methyl-D-erythritol => 2-C-Methyl-D-erythritol 2,4-cyclodiphosphate. 2-Phospho-4-(cytidine 5'-diphospho)-2-C-methyl-D-erythritol <=> 2-C-Methyl-D-erythritol 2,4-cyclodiphosphate + CMP (R05637, EC 4.6.1.12). Catalysed by 2-C-methyl-D-erythritol 2,4-cyclodiphosphate synthase: NIES2134_122570.
6) 2-C-Methyl-D-erythritol 2,4-cyclodiphosphate => 1-Hydroxy-2-methyl-2-butenyl 4-diphosphate. 2-C-Methyl-D-erythritol 2,4-cyclodiphosphate + 2 Reduced ferredoxin <=> 1-Hydroxy-2-methyl-2-butenyl 4-diphosphate + H2O + 2 Oxidized ferredoxin (R08689, EC 1.17.7.1). Catalysed by (E)-4-hydroxy-3-methylbut-2-enyl-diphosphate synthase: NIES2134_109140. Alternatively: 1-Hydroxy-2-methyl-2-butenyl 4-diphosphate + H2O + Oxidized flavodoxin <=> 2-C-Methyl-D-erythritol 2,4-cyclodiphosphate + Reduced flavodoxin (R10859, EC 1.17.7.3). Catalysed by (E)-4-hydroxy-3-methylbut-2-enyl-diphosphate synthase: NIES2134_109140.
7) 1-Hydroxy-2-methyl-2-butenyl 4-diphosphate => Isopentenyl diphosphate. 1-Hydroxy-2-methyl-2-butenyl 4-diphosphate + 2 Reduced ferredoxin + 2 H+ <=> Isopentenyl diphosphate + 2 Oxidized ferredoxin + H2O (R05884, EC 1.17.7.4). Catalysed by 4-hydroxy-3-methylbut-2-en-1-yl diphosphate reductase: NIES2134_107020.
8) Isopentenyl diphosphate <=> Dimethylallyl diphosphate (R01123, EC 5.3.3.2). Catalysed by isopentenyl-diphosphate Delta-isomerase: NIES2134_111440.

[C10-C20 isoprenoid biosynthesis, bacteria (module M00364, complete in this genome)]
1) Dimethylallyl diphosphate + Isopentenyl diphosphate => Geranyl diphosphate. Dimethylallyl diphosphate + Isopentenyl diphosphate <=> Diphosphate + Geranyl diphosphate (R01658, EC 2.5.1.1). Catalysed by geranylgeranyl diphosphate synthase, type II: crtE (NIES2134_100200).
2) Geranyl diphosphate + Isopentenyl diphosphate => trans,trans-Farnesyl diphosphate. Geranyl diphosphate + Isopentenyl diphosphate <=> Diphosphate + trans,trans-Farnesyl diphosphate (R02003, EC 2.5.1.10). Catalysed by geranylgeranyl diphosphate synthase, type II: crtE.
3) trans,trans-Farnesyl diphosphate + Isopentenyl diphosphate => Geranylgeranyl diphosphate. trans,trans-Farnesyl diphosphate + Isopentenyl diphosphate <=> Diphosphate + Geranylgeranyl diphosphate (R02061, EC 2.5.1.29). Catalysed by geranylgeranyl diphosphate synthase, type II: crtE.

[Further reactions]
trans-Anhydromevalonate 5-phosphate => Isopentenyl phosphate. trans-Anhydromevalonate 5-phosphate <=> Isopentenyl phosphate + CO2 (R12895, EC 4.1.1.126). Catalysed by flavin prenyltransferase: ubiX (NIES2134_107180).
1-Hydroxy-2-methyl-2-butenyl 4-diphosphate => Dimethylallyl diphosphate. Dimethylallyl diphosphate + 2 Oxidized ferredoxin + H2O <=> 1-Hydroxy-2-methyl-2-butenyl 4-diphosphate + 2 Reduced ferredoxin + 2 H+ (R08210, EC 1.17.7.4). Catalysed by 4-hydroxy-3-methylbut-2-en-1-yl diphosphate reductase: NIES2134_107020.
Geranyl diphosphate => all-trans-Nonaprenyl diphosphate. Geranyl diphosphate + 7 Isopentenyl diphosphate <=> all-trans-Nonaprenyl diphosphate + 7 Diphosphate (R09250, EC 2.5.1.84). Catalysed by all-trans-nonaprenyl-diphosphate synthase: sds (NIES2134_116780).
trans,trans-Farnesyl diphosphate => di-trans,poly-cis-Undecaprenyl diphosphate. trans,trans-Farnesyl diphosphate + 8 Isopentenyl diphosphate <=> di-trans,poly-cis-Undecaprenyl diphosphate + 8 Diphosphate (R06447, EC 2.5.1.31). Catalysed by undecaprenyl diphosphate synthase: NIES2134_116840.
Geranylgeranyl diphosphate => Phytyl diphosphate. Geranylgeranyl diphosphate + 3 H+ + 3 NADPH <=> Phytyl diphosphate + 3 NADP+ (R02063, EC 1.3.1.83). Catalysed by geranylgeranyl diphosphate/geranylgeranyl-bacteriochlorophyllide a reductase: chlP (NIES2134_123820).
Geranylgeranyl diphosphate => all-trans-Nonaprenyl diphosphate. Geranylgeranyl diphosphate + 5 Isopentenyl diphosphate <=> all-trans-Nonaprenyl diphosphate + 5 Diphosphate (R09251, EC 2.5.1.85). Catalysed by all-trans-nonaprenyl-diphosphate synthase: sds.

[Modules complete in this genome]
C10-C20 isoprenoid biosynthesis, bacteria (M00364)
C5 isoprenoid biosynthesis, non-mevalonate pathway (M00096)
